Organism: Lynx pardinus. Proteins placed by automatic annotation (unreviewed entries).

Sub-pathway: protein N(6)-(lipoyl)lysine from lipoate
Step 2 of 2: lipoyl amidotransferase (EC 2.3.1.200). Genes: LYPA_23C015349 (A0A485PEN7)
  N(6)-[(R)-lipoyl]-L-lysyl-[glycine-cleavage complex H protein] + L-lysyl-[lipoyl-carrier protein] = L-lysyl-[glycine-cleavage complex H protein] + N(6)-[(R)-lipoyl]-L-lysyl-[lipoyl-carrier protein] [RHEA:16413]
  (R)-lipoyl-5'-AMP + L-lysyl-[lipoyl-carrier protein] = N(6)-[(R)-lipoyl]-L-lysyl-[lipoyl-carrier protein] + AMP + 2 H(+) [RHEA:20473]

Pathway: protein lipoylation via exogenous pathway (protein modification) in Lynx pardinus.
